3-deoxy-D-manno-octulosonate biosynthesis in Hymenobacter perfusus

Class: Carbohydrate biosynthesis. Proteins placed by automatic annotation (unreviewed entries).

Sub-pathway: 3-deoxy-D-manno-octulosonate from D-ribulose 5-phosphate
Step 2 of 3: 3-deoxy-8-phosphooctulonate synthase (EC 2.5.1.55). Genes: EI293_00175 (A0A428KGL8)
  D-arabinose 5-phosphate + phosphoenolpyruvate + H2O = 3-deoxy-alpha-D-manno-2-octulosonate-8-phosphate + phosphate [RHEA:14053]
